Organism: Eragrostis curvula
Source: MapMan bin assignment (PLAZA 5.0)

Genes assigned to this bin (1):
- EJB05_20110

MapMan bin: Protein homeostasis > protein quality control > smallHsp holdase chaperone activities > class-M-I protein
Identifier: 19.1.8.8
Parent bin: Protein homeostasis > protein quality control > smallHsp holdase chaperone activities
